Staphylococcus pseudintermedius HSP224

Carbohydrate-active enzymes of this genome, by CAZy family (locus or protein name [GenBank protein]).
Taxonomy ID: 283734
Lineage: cellular organisms; Bacteria; Bacillati; Bacillota; Bacilli; Caryophanales; Staphylococcaceae; Staphylococcus; Staphylococcus intermedius group
Glycoside Hydrolases (GH) in 17 proteins; GlycosylTransferases (GT) in 23 proteins; Carbohydrate Esterases (CE) in 2 proteins; Carbohydrate-Binding Modules (CBM) in 4 proteins

GH1 (2): K9E85_03125 (LacG) [UAS85463.1]; K9E85_00360 [UAS84943.1]
GH2 (1): K9E85_01250 [UAS85108.1]
GH4 (1): K9E85_12445 [UAS84795.1]
GH13 (2): K9E85_12255 (TreC) [UAS84763.1]; K9E85_00540 [UAS86022.1]
GH20 (1): K9E85_00760 [UAS85017.1]
GH23 (1): K9E85_11290 [UAS84609.1]
GH32 (1): K9E85_03915 [UAS85597.1]
GH35 (1): K9E85_00655 [UAS84996.1]
GH73 (4): K9E85_05290 [UAS85816.1]; K9E85_02635 [UAS85368.1]; K9E85_08870 [UAS84174.1]; K9E85_01510 [UAS85154.1]
GH101 (1): K9E85_00630 [UAS84991.1]
GHnc (1): K9E85_01755 [UAS85199.1]
GT2 (6): K9E85_01555 [UAS86026.1]; K9E85_01560 [UAS85163.1]; K9E85_10550 [UAS84476.1]; K9E85_10615 [UAS84489.1]; K9E85_08835 [UAS84169.1]; K9E85_00780 (PgaC) [UAS85021.1]
GT4 (8): K9E85_01565 [UAS85164.1]; K9E85_01225 [UAS85103.1]; K9E85_01575 [UAS85166.1]; K9E85_08820 [UAS84166.1]; K9E85_00985 (GtfA) [UAS85058.1]; K9E85_06830 (BshA) [UAS83799.1]; K9E85_02310 [UAS85304.1]; K9E85_08805 [UAS84163.1]
GT8 (1): K9E85_00990 (GtfB) [UAS85059.1]
GT26 (1): K9E85_10975 [UAS84553.1]
GT28 (1): K9E85_09180 [UAS84221.1]
GT51 (3): K9E85_05490 [UAS85854.1]; K9E85_06875 [UAS83807.1]; K9E85_04345 (SgtB) [UAS85676.1]
GT119 (2): K9E85_03690 [UAS85562.1]; K9E85_08470 [UAS84099.1]
GTnc (1): K9E85_10660 [UAS84496.1]
CE4 (1): K9E85_00770 (IcaB) [UAS85019.1]
CE9 (1): K9E85_00680 (NagA) [UAS85001.1]
CBM40+GH33 (1): K9E85_08135 [UAS84039.1]
CBM50 (1): K9E85_06730 (EbpS) [UAS83781.1]
CBM50+CBM50 (1): K9E85_10825 [UAS84526.1]
CBM50+CBM50+CBM50 (1): K9E85_12310 [UAS84773.1]